Organism: Labedella endophytica. Proteins placed by automatic annotation (unreviewed entries).

Sub-pathway: L-isoleucine from 2-oxobutanoate
Step 1 of 4: acetolactate synthase (EC 2.2.1.6). Genes: ELQ94_15870 (A0A3S0WV99), ilvN (ELQ94_15865, A0A3S0XX61)
  2 pyruvate + H(+) = (2S)-2-acetolactate + CO2 [RHEA:25249]
Step 2 of 4: ketol-acid reductoisomerase (NADP(+)) (EC 1.1.1.86); ketol-acid reductoisomerase [NAD(P)(+)] (EC 1.1.1.383). Genes: ilvC (ELQ94_15860, A0A433JNW9)
  (2R)-2,3-dihydroxy-3-methylbutanoate + NADP(+) = (2S)-2-acetolactate + NADPH + H(+) [RHEA:22068]
  (2R,3R)-2,3-dihydroxy-3-methylpentanoate + NADP(+) = (S)-2-ethyl-2-hydroxy-3-oxobutanoate + NADPH + H(+) [RHEA:13493]
Step 3 of 4: dihydroxy-acid dehydratase (EC 4.2.1.9). Genes: ilvD (ELQ94_15875, A0A433JNG9)
  (2R)-2,3-dihydroxy-3-methylbutanoate = 3-methyl-2-oxobutanoate + H2O [RHEA:24809]
  (2R,3R)-2,3-dihydroxy-3-methylpentanoate = (S)-3-methyl-2-oxopentanoate + H2O [RHEA:27694]
Step 4 of 4: branched-chain-amino-acid transaminase (EC 2.6.1.42). Genes: ELQ94_15820 (A0A3S0X853)
  L-leucine + 2-oxoglutarate = 4-methyl-2-oxopentanoate + L-glutamate [RHEA:18321]
  L-valine + 2-oxoglutarate = 3-methyl-2-oxobutanoate + L-glutamate [RHEA:24813]
  L-isoleucine + 2-oxoglutarate = (S)-3-methyl-2-oxopentanoate + L-glutamate [RHEA:24801]

Pathway: L-isoleucine biosynthesis (amino-acid biosynthesis) in Labedella endophytica.
